EMBL GEMs Eisenibacter elegans DSM 3317: Pentose phosphate pathway
Organism: Eisenibacter elegans DSM 3317
7 reactions and 7 genes.
The model file names no subsystems; reactions are grouped by the subsystem or pathway that their identifiers have in BiGG, VMH, KEGG or MetaCyc, so a group may be only a fragment of its pathway.

- Alpha-D-Ribose 5-phosphate ⇌ D-Ribulose 5-phosphate in the cytosol. Ribose-5-phosphate isomerase (EC 5.3.1.6), encoded by WP_026999864.1.
- D-Ribulose 5-phosphate ⇌ D-Xylulose 5-phosphate in the cytosol. Ribulose 5-phosphate 3-epimerase (EC 5.1.3.1), encoded by WP_027000447.1.
- Alpha-D-Ribose 5-phosphate + D-Xylulose 5-phosphate ⇌ Glyceraldehyde 3-phosphate + Sedoheptulose 7-phosphate in the cytosol. Transketolase (EC 2.2.1.1), encoded by WP_027000414.1 and WP_027000446.1.
- Glyceraldehyde 3-phosphate + Sedoheptulose 7-phosphate ⇌ D-Erythrose 4-phosphate + D-Fructose 6-phosphate in the cytosol. Transaldolase (EC 2.2.1.2), encoded by WP_026998624.1 or WP_026999074.1.
- Sedoheptulose 1,7-bisphosphate ⇌ Dihydroxyacetone phosphate + D-Erythrose 4-phosphate in the cytosol. Sedoheptulose 1,7-bisphosphate D-glyceraldehyde-3-phosphate-lyase (EC 4.1.2.13), no gene assigned.
- D-Erythrose 4-phosphate + D-Xylulose 5-phosphate ⇌ D-Fructose 6-phosphate + Glyceraldehyde 3-phosphate in the cytosol. Transketolase (EC 2.2.1.1), encoded by WP_027000414.1 and WP_027000446.1.
- ATP + Sedoheptulose 7-phosphate → ADP + H+ + Sedoheptulose 1,7-bisphosphate in the cytosol. Phosphofructokinase (s7p) (EC 2.7.1.11), encoded by WP_027000060.1.

Genes: WP_027000060.1, WP_027000447.1, WP_026999864.1, WP_026998624.1, WP_026999074.1, WP_027000414.1, WP_027000446.1